A KEGG organism pathway
Organism: Lynx rufus (bobcat) (Eukaryotes > Animals > Mammals > Carnivora)
Projected from a reference pathway through KEGG orthologs, so not all of it need apply to this organism.

Genes:
- PIKFYVE (124514679): 1-phosphatidylinositol 3-phosphate 5-kinase isoform X1 [K00921; EC 2.7.1.150]
- LIPA (124518612): lysosomal acid lipase/cholesteryl ester hydrolase [K01052; EC 3.1.1.13]
- PPT1 (124515800): palmitoyl-protein thioesterase 1 [K01074; EC 3.1.2.22]
- PPT2 (124528021): lysosomal thioesterase PPT2 [K01074; EC 3.1.2.22]
- NAGPA (124517937): N-acetylglucosamine-1-phosphodiester alpha-N-acetylglucosaminidase [K01125; EC 3.1.4.45]
- GALNS (124511580): N-acetylgalactosamine-6-sulfatase [K01132; EC 3.1.6.4]
- ARSA (124502157): arylsulfatase A [K01134; EC 3.1.6.8]
- ARSB (124518399): arylsulfatase B [K01135; EC 3.1.6.12]
- IDS (124525734): iduronate 2-sulfatase [K01136; EC 3.1.6.13]
- GNS (124500988): N-acetylglucosamine-6-sulfatase [K01137; EC 3.1.6.14]
- NEU1 (124528937): sialidase-1 [K01186; EC 3.2.1.18]
- GLA (124509581): alpha-galactosidase A-like [K01189; EC 3.2.1.22]
- MANBA (124519989): beta-mannosidase [K01192; EC 3.2.1.25]
- GUSB (124519157): beta-glucuronidase [K01195; EC 3.2.1.31]
- 124523195: hyaluronoglucosaminidase [K01197; EC 3.2.1.35]
- SPAM1 (124523208): hyaluronoglucosaminidase [K01197; EC 3.2.1.35]
- 124523699: hyaluronoglucosaminidase [K01197; EC 3.2.1.35]
- HYAL3 (124524288): hyaluronoglucosaminidase [K01197; EC 3.2.1.35]
- HYAL1 (124524342): hyaluronoglucosaminidase [K01197; EC 3.2.1.35]
- HYAL2 (124524753): hyaluronoglucosaminidase [K01197; EC 3.2.1.35]
- GBA1 (124521752): lysosomal acid glucosylceramidase [K01201; EC 3.2.1.45]
- GALC (124512590): galactocerebrosidase isoform X1 [K01202; EC 3.2.1.46]
- NAGA (124502033): alpha-N-acetylgalactosaminidase [K01204; EC 3.2.1.49]
- NAGLU (124522116): alpha-N-acetylglucosaminidase [K01205; EC 3.2.1.50]
- FUCA1 (124515303): tissue alpha-L-fucosidase [K01206; EC 3.2.1.51]
- IDUA (124522663): L-iduronidase [K01217; EC 3.2.1.76]
- CTSC (124505770): cathepsin C [K01275; EC 3.4.14.1]
- TPP1 (124505273): tripeptidyl-peptidase I [K01279; EC 3.4.14.9]
- CTSG (124508203): cathepsin G [K01319; EC 3.4.21.20]
- CTSB (124520425): cathepsin B [K01363; EC 3.4.22.1]
- 124525152: cathepsin L [K01365; EC 3.4.22.15]
- 124525165: cathepsin L [K01365; EC 3.4.22.15]
- 124525191: cathepsin L [K01365; EC 3.4.22.15]
- 124525250: cathepsin L [K01365; EC 3.4.22.15]
- 124525302: cathepsin L [K01365; EC 3.4.22.15]
- 124525344: cathepsin L [K01365; EC 3.4.22.15]
- 124525380: cathepsin L [K01365; EC 3.4.22.15]
- 124525410: cathepsin L [K01365; EC 3.4.22.15]
- 124525474: cathepsin L [K01365; EC 3.4.22.15]
- CTSH (124517256): cathepsin H [K01366; EC 3.4.22.16]
- CTSS (124514705): cathepsin S [K01368; EC 3.4.22.27]
- LGMN (124512562): legumain [K01369; EC 3.4.22.34]
- CTSK (124516160): cathepsin K [K01371; EC 3.4.22.38]
- CTSF (124505059): cathepsin F [K01373; EC 3.4.22.41]
- CTSO (124520378): cathepsin O [K01374; EC 3.4.22.42]
- CTSD (124527879): cathepsin D [K01379; EC 3.4.23.5]
- CTSE (124509970): cathepsin E [K01382; EC 3.4.23.34]
- AGA (124520460): N4-(beta-N-acetylglucosaminyl)-L-asparaginase [K01444; EC 3.5.1.26]
- SGSH (124522515): N-sulfoglucosamine sulfohydrolase [K01565; EC 3.10.1.1]
- ATP6V1H (124507644): V-type H+-transporting ATPase subunit H [K02144]
- ATP6V1A (124526230): V-type H+-transporting ATPase subunit A [K02145; EC 7.1.2.2]
- ATP6V0D2 (124507446): V-type H+-transporting ATPase subunit d [K02146]
- ATP6V0D1 (124511398): V-type H+-transporting ATPase subunit d [K02146]
- ATP6V1B1 (124504294): V-type H+-transporting ATPase subunit B [K02147]
- ATP6V1B2 (124520082): V-type H+-transporting ATPase subunit B [K02147]
- ATP6V1C2 (124503423): V-type H+-transporting ATPase subunit C [K02148]
- ATP6V1C1 (124518977): V-type H+-transporting ATPase subunit C [K02148]
- ATP6V1D (124512105): V-type H+-transporting ATPase subunit D [K02149]
- ATP6V1E1 (124501777): V-type H+-transporting ATPase subunit E [K02150]
- ATP6V1E2 (124503581): V-type H+-transporting ATPase subunit E [K02150]
- ATP6V1F (124523996): V-type H+-transporting ATPase subunit F [K02151]
- ATP6V1G1 (124503412): V-type H+-transporting ATPase subunit G [K02152]
- ATP6V1G3 (124510412): V-type H+-transporting ATPase subunit G [K02152]
- ATP6V1G2 (124528593): V-type H+-transporting ATPase subunit G [K02152]
- ATP6V0E1 (124520286): V-type H+-transporting ATPase subunit e [K02153]
- ATP6V0E2 (124524822): V-type H+-transporting ATPase subunit e [K02153]
- TCIRG1 (124504606): V-type H+-transporting ATPase subunit a [K02154]
- ATP6V0A2 (124518170): V-type H+-transporting ATPase subunit a [K02154]
- ATP6V0A1 (124522203): V-type H+-transporting ATPase subunit a [K02154]
- ATP6V0A4 (124524025): V-type H+-transporting ATPase subunit a [K02154]
- ATP6V0C (124525520): V-type H+-transporting ATPase 16kDa proteolipid subunit [K02155]
- ATP6V0B (124515889): V-type H+-transporting ATPase 21kDa proteolipid subunit [K03661]
- ATP6AP1 (124525823): V-type H+-transporting ATPase S1 subunit [K03662]
- LAMTOR3 (124520488): ragulator complex protein LAMTOR3 [K04370]
- 124527050: ragulator complex protein LAMTOR3 [K04370]
- CLTA (124501813): clathrin light chain A [K04644]
- CLTB (124520170): clathrin light chain B [K04645]
- CLTC (124513168): clathrin heavy chain 1 [K04646]
- CLTCL1 (124525675): clathrin heavy chain 2 [K04646]
- MCOLN1 (124522939): mucolipin 1 [K04992]
- MCOLN2 (124515179): mucolipin 2 [K04993]
- MCOLN3 (124516115): mucolipin 3 [K04994]
- CLCN7 (124525581): chloride channel 7 [K05016]
- TLR3 (124520581): toll-like receptor 3 [K05401]
- TLR7 (124509347): toll-like receptor 7 [K05404]
- ABCA2 (124522395): ATP-binding cassette, subfamily A (ABC1), member 2 [K05642]
- ABCA5 (124513481): ATP-binding cassette, subfamily A (ABC1), member 5 [K05648]
- ABCB9 (124518436): ATP-binding cassette, subfamily B (MDR/TAP), member 9 [K05656]
- PLA2G15 (124511423): lysophospholipase III [K06129; EC 3.1.1.5]
- CD63 (124501703): CD63 antigen [K06497]
- CD68 (124519723): CD68 antigen [K06501]
- CD164 (124528606): CD164 antigen [K06546]
- LAMP3 (124526936): lysosomal-associated membrane protein 3 [K06562]
- IGF2R (124528977): cation-independent mannose-6-phosphate receptor [K06564]
- MTOR (124514798): serine/threonine-protein kinase mTOR [K07203; EC 2.7.11.1]
- RPTOR (124522467): regulatory associated protein of mTOR [K07204]
- RAB7A (124524716): Ras-related protein Rab-7A [K07897; EC 3.6.5.2]
- ARL8B (124523748): ADP-ribosylation factor-like protein 8B [K07955]
- SLC2A6 (124522413): MFS transporter, SP family, solute carrier family 2 (facilitated glucose transporter), member 6 [K08144]
- GNPTAB (124501263): UDP-N-acetylglucosamine-lysosomal-enzyme [K08239; EC 2.7.8.17]
- MLST8 (124525522): target of rapamycin complex subunit LST8 [K08266]
- BLOC1S4 (124520244): biogenesis of lysosome-related organelles complex 1 subunit 4 [K08366]
- STX17 (124502353): syntaxin 17 [K08491]
- SNAP29 (124519826): synaptosomal-associated protein 29 [K08509]
- VAMP8 (124503141): vesicle-associated membrane protein 8 [K08512]
- 124521098: vesicle-associated membrane protein 714-like [K08515]
- NAPSA (124510881): napsin-A [K08565; EC 3.4.23.-]
- CTSZ (124503118): cathepsin X [K08568; EC 3.4.18.1]
- CTSW (124505281): cathepsin W [K08569; EC 3.4.22.-]
- TFE3 (124509525): transcription factor E3 [K09105]
- MITF (124523039): microphthalmia-associated transcription factor isoform X1 [K09455]
- GNPTG (124525595): N-acetylglucosamine-1-phosphotransferase subunit gamma-like isoform X1 [K10087]
- M6PR (124501333): cation-dependent mannose-6-phosphate receptor isoform X1 [K10089]
- TLR9 (124523698): toll-like receptor 9 [K10161]
- TLR8 (124509349): toll-like receptor 8 [K10170]
- HGSNAT (124520563): heparan-alpha-glucosaminide N-acetyltransferase [K10532; EC 2.3.1.78]
- TELO2 (124525463): telomere length regulation protein TEL2 homolog isoform X1 [K11137]
- AP2B1 (124513093): AP-2 complex subunit beta-1 [K11825]
- AP2M1 (124526085): AP-2 complex subunit mu-1 [K11826]
- AP2S1 (124510989): AP-2 complex subunit sigma-1 [K11827]
- SLC17A5 (124528751): MFS transporter, ACS family, solute carrier family 17 (sodium-dependent inorganic phosphate cotransporter), member 5 [K12301]
- ENTPD4 (124520490): ectonucleoside triphosphate diphosphohydrolase 4 isoform X1 [K12305; EC 3.6.1.6]
- MFSD8 (124520283): MFS transporter, DHA1 family, ceroid-lipofuscinosis neuronal protein 7 [K12307]
- GLB1 (124526988): beta-galactosidase [K12309; EC 3.2.1.23]
- MAN2B1 (124523088): lysosomal alpha-mannosidase [K12311; EC 3.2.1.24]
- GAA (124522531): lysosomal alpha-glucosidase [K12316; EC 3.2.1.20]
- SLC11A1 (124516546): natural resistance-associated macrophage protein 1 [K12347]
- ASAH1 (124520027): acid ceramidase [K12348; EC 3.5.1.23]
- SMPD1 (124505649): sphingomyelin phosphodiesterase [K12350; EC 3.1.4.12]
- CLN6 (124508454): ceroid-lipofuscinosis neuronal protein 6 [K12359]
- CLN8 (124520393): ceroid-lipofuscinosis neuronal protein 8 [K12360]
- HEXA (124508424): hexosaminidase [K12373; EC 3.2.1.52]
- HEXB (124518142): hexosaminidase [K12373; EC 3.2.1.52]
- PSAP (124506881): prosaposin isoform X1 [K12382]
- GM2A (124521102): ganglioside GM2 activator-like [K12383]
- SCARB2 (124520328): lysosome membrane protein 2 [K12384]
- NPC1 (124517565): Niemann-Pick C1 protein [K12385]
- CTNS (124512943): cystinosin [K12386]
- SORT1 (124516554): sortilin [K12388]
- CLN3 (124518069): battenin [K12389]
- CLN5 (124513110): ceroid-lipofuscinosis neuronal protein 5 [K12390]
- AP1G2 (124508830): AP-1 complex subunit gamma-like 2 isoform X1 [K12391]
- AP1B1 (124518206): AP-1 complex subunit beta-1 [K12392]
- AP1S3 (124515598): AP-1 complex subunit sigma-3 [K12395]
- AP3D1 (124523074): AP-3 complex subunit delta [K12396]
- AP3B2 (124517400): AP-3 complex subunit beta-2 [K12397]
- AP4E1 (124508591): AP-4 complex subunit epsilon-1 [K12400]
- AP4B1 (124515017): AP-4 complex subunit beta-1 [K12401]
- AP4M1 (124519400): AP-4 complex subunit mu-1 [K12402]
- 124509114: AP-4 complex subunit sigma-1-like [K12403]
- CTSA (124503626): cathepsin A (carboxypeptidase C) [K13289; EC 3.4.16.5]
- NPC2 (124512035): Niemann-Pick C2 protein [K13443]
- SUMF1 (124523254): formylglycine-generating enzyme [K13444; EC 1.8.3.7]
- TPCN2 (124505008): two pore calcium channel protein 2 [K14077]
- SLC36A4 (124505181): proton-coupled amino acid transporter 4 isoform X1 [K14209]
- ACP5 (124524244): tartrate-resistant acid phosphatase type 5 [K14379; EC 3.1.3.2]
- ACP2 (124504924): lysosomal acid phosphatase [K14410; EC 3.1.3.2]
- SLC15A3 (124504811): solute carrier family 15 member 3-like isoform X1 [K14638]
- SLC38A9 (124517271): solute carrier family 38 (sodium-coupled neutral amino acid transporter), member 9 [K14995]
- TFEB (124529378): transcription factor EB [K15590]
- AKT1S1 (124510892): proline-rich AKT1 substrate 1 [K16184]
- RRAGC (124515539): ras-related GTP-binding protein C [K16186]
- RRAGD (124529267): ras-related GTP-binding protein D [K16186]
- LAMTOR5 (124516202): ragulator complex protein LAMTOR5 [K16344]
- BLOC1S2 (124507060): biogenesis of lysosome-related organelles complex 1 subunit 2 [K16750]
- TPCN1 (124518223): two pore calcium channel protein 1 [K16896]
- VPS35 (124511282): vacuolar protein sorting-associated protein 35 [K18468]
- AP5B1 (124505853): AP-5 complex subunit beta-1 [K19022]
- AP5M1 (124512161): AP-5 complex subunit mu-1 isoform X1 [K19023]
- AP5S1 (124503390): AP-5 complex subunit sigma-1 [K19024]
- AP5Z1 (124519185): AP-5 complex subunit zeta-1-like isoform X1 [K19025]
- SPG11 (124508634): spatacsin isoform X1 [K19026]
- ZFYVE26 (124512090): zinc finger FYVE domain-containing protein 26 [K19027]
- LITAF (124517859): lipopolysaccharide-induced tumor necrosis factor-alpha factor [K19363]
- VPS13A (124528664): vacuolar protein sorting-associated protein 13A isoform X1 [K19525]
- VPS11 (124505263): vacuolar protein sorting-associated protein 11 [K20179]
- VPS16 (124503285): vacuolar protein sorting-associated protein 16 [K20180]
- VPS18 (124508697): vacuolar protein sorting-associated protein 18 [K20181]
- VPS33A (124518138): vacuolar protein sorting-associated protein 33A [K20182]
- VPS39 (124508676): Vam6/Vps39-like protein vacuolar protein sorting-associated protein 39 [K20183]
- VPS41 (124523199): vacuolar protein sorting-associated protein 41 [K20184]
- BLOC1S1 (124501704): biogenesis of lysosome-related organelles complex 1 subunit 1 [K20185]
- BLOC1S5 (124528663): biogenesis of lysosome-related organelles complex 1 subunit 5 [K20187]
- BLOC1S6 (124508616): biogenesis of lysosome-related organelles complex 1 subunit 6 [K20188]
- DTNBP1 (124528143): dysbindin [K20189]
- LAMTOR1 (124505328): ragulator complex protein LAMTOR1 [K20397]
- LAMTOR2 (124521844): ragulator complex protein LAMTOR2 [K20398]
- LAMTOR4 (124519411): ragulator complex protein LAMTOR4 [K20399]
- DEPTOR (124507773): DEP domain-containing mTOR-interacting protein [K20402]
- TTI1 (124503503): TELO2-interacting protein 1 homolog isoform X1 [K20403]
- OSBP (124505006): oxysterol-binding protein 1 [K20456]
- OSBPL5 (124505847): oxysterol-binding protein-related protein 5 [K20464]
- KXD1 (124524146): KxDL motif-containing protein 1 [K20818]
- BORCS5 (124501875): BLOC-1 related complex subunit 5 [K20819]
- BORCS6 (124519524): BLOC-1 related complex subunit 6 [K20820]
- BORCS7 (124507107): BLOC-1 related complex subunit 7 [K20821]
- BORCS8 (124523543): BLOC-1 related complex subunit 8 [K20822]
- SLC11A2 (124501711): natural resistance-associated macrophage protein 2 [K21398]
- FIG4 (124528004): phosphatidylinositol 3,5-bisphosphate 5-phosphatase [K22913; EC 3.1.3.-]
- 124500911: LOW QUALITY PROTEIN: pleckstrin homology domain-containing family M member 1-like [K23282]
- 124513567: LOW QUALITY PROTEIN: pleckstrin homology domain-containing family M member 1-like [K23282]
- 124513568: pleckstrin homology domain-containing family M member 1-like isoform X1 [K23282]
- 124522172: LOW QUALITY PROTEIN: pleckstrin homology domain-containing family M member 1-like [K23282]
- PLEKHM1 (124522173): pleckstrin homology domain-containing family M member 1 isoform X1 [K23282]
- 124522176: pleckstrin homology domain-containing family M member 1-like isoform X1 [K23282]
- 124527892: LOW QUALITY PROTEIN: pleckstrin homology domain-containing family M member 1-like [K23282]
- 124527901: LOW QUALITY PROTEIN: pleckstrin homology domain-containing family M member 1-like [K23282]
- OSTM1 (124528299): osteopetrosis-associated transmembrane protein 1 (chloride channel 7 beta subunit) [K23863]
- ROGDI (124517822): protein rogdi [K24628]
- WDR7 (124517128): rabconnectin-3b [K24738]
- TMEM175 (124522649): TMEM175 potassium channel family protein [K24915]
- NCOA7 (124528140): nuclear receptor coactivator 7 [K25442]
- LYSET (124512559): lysosomal enzyme trafficking factor [K26747]
- GPR155 (124515849): lysosomal cholesterol signaling protein [K28455]

This pathway is Lysosome - Lynx rufus (bobcat).
KEGG pathway lruf04142
Class: Cellular Processes > Transport and catabolism

Lysosomes are membrane-delimited organelles in animal cells serving as the cell's main digestive compartment to which all sorts of macromolecules are delivered for degradation. They contain more than 40 hydrolases in an acidic environment (pH of about 5). After synthesis in the ER, lysosomal enzymes are decorated with mannose-6-phosphate residues, which are recognized by mannose-6-phosphate receptors in the trans-Golgi network. They are packaged into clathrin-coated vesicles and are transported to late endosomes. Substances for digestion are acquired by the lysosomes via a series of processes including endocytosis, phagocytosis, and autophagy.
